A KEGG organism pathway
Organism: Methylobacterium oryzae (Prokaryotes > Bacteria > Alphaproteobacteria > Methylobacterium)
Derived from the reference map by orthology, which does not show that the pathway is active here.

[Reactions]
* 5-Oxopentanoate <=> Glutarate. 5-Oxopentanoate + NAD+ + H2O <=> Glutarate + NADH + H+ (R02401, EC 1.2.1.20). Catalysed by succinate-semialdehyde dehydrogenase / glutarate-semialdehyde dehydrogenase: MOC_6112, MOC_2839.
* Glutaryl-CoA => Crotonoyl-CoA. Glutaryl-CoA + Electron-transferring flavoprotein <=> Crotonoyl-CoA + Reduced electron-transferring flavoprotein + CO2 (R02488, EC 1.3.8.6). Catalysed by glutaryl-CoA dehydrogenase: MOC_5802.
* Crotonoyl-CoA => (S)-3-Hydroxybutanoyl-CoA. (S)-3-Hydroxybutanoyl-CoA <=> Crotonoyl-CoA + H2O (R03026, EC 4.2.1.17). Catalysed by enoyl-CoA hydratase: MOC_4329; 3-hydroxyacyl-CoA dehydrogenase / enoyl-CoA hydratase / 3-hydroxybutyryl-CoA epimerase: MOC_0005.
* (S)-3-Hydroxybutanoyl-CoA <=> Acetoacetyl-CoA. (S)-3-Hydroxybutanoyl-CoA + NAD+ <=> Acetoacetyl-CoA + NADH + H+ (R01975, EC 1.1.1.35). Catalysed by 3-hydroxyacyl-CoA dehydrogenase / enoyl-CoA hydratase / 3-hydroxybutyryl-CoA epimerase: MOC_0005.
* Acetoacetyl-CoA => Acetyl-CoA. 2 Acetyl-CoA <=> CoA + Acetoacetyl-CoA (R00238, EC 2.3.1.9). Catalysed by acetyl-CoA C-acetyltransferase: MOC_5827, MOC_5112, MOC_0002, MOC_1279, MOC_0868, MOC_1611.
* (R)-2-Hydroxyglutarate <=> 2-Oxoglutarate (R13036, EC 1.1.-.-). Catalysed by (R)-2-hydroxyglutarate dehydrogenase: MOC_4092.
* [Dihydrolipoyllysine-residue succinyltransferase] S-glutaryldihydrolipoyllysine => Glutaryl-CoA. Glutaryl-CoA + Enzyme N6-(dihydrolipoyl)lysine <=> CoA + [Dihydrolipoyllysine-residue succinyltransferase] S-glutaryldihydrolipoyllysine (R02571, EC 2.3.1.61). Catalysed by 2-oxoglutarate dehydrogenase E2 component (dihydrolipoamide succinyltransferase): sucB (MOC_1138).
* Enzyme N6-(dihydrolipoyl)lysine => Enzyme N6-(lipoyl)lysine. Enzyme N6-(dihydrolipoyl)lysine + NAD+ <=> Enzyme N6-(lipoyl)lysine + NADH + H+ (R07618, EC 1.8.1.4). Catalysed by dihydrolipoyl dehydrogenase: MOC_6193, lpdA (MOC_1210), MOC_1140, MOC_4250.
* L-Lysine <=> (3S)-3,6-Diaminohexanoate (R00461, EC 5.4.3.2). Catalysed by lysine 2,3-aminomutase: MOC_3107.
* (S)-5-Amino-3-oxohexanoic acid => Acetoacetate + L-3-Aminobutyryl-CoA. (S)-5-Amino-3-oxohexanoic acid + Acetyl-CoA <=> L-3-Aminobutyryl-CoA + Acetoacetate (R10564, EC 2.3.1.247). Catalysed by 3-keto-5-aminohexanoate cleavage enzyme: MOC_5882.
* D-Lysine <=> 6-Amino-2-oxohexanoate. D-Lysine + 2-Oxo acid <=> 6-Amino-2-oxohexanoate + D-Amino acid (R02851, EC 2.6.1.21). Catalysed by D-alanine transaminase: MOC_6220.
* 4-Trimethylammoniobutanal => 4-Trimethylammoniobutanoate. 4-Trimethylammoniobutanal + NAD+ + H2O <=> 4-Trimethylammoniobutanoate + NADH + H+ (R03283, EC 1.2.1.3). Catalysed by aldehyde dehydrogenase (NAD+): MOC_5534.

Name of this pathway: Lysine degradation - Methylobacterium oryzae
KEGG pathway mor00310
Class: Metabolism > Amino acid metabolism
